Butanoate metabolism - Acinetobacter colistiniresistens
KEGG pathway acoi00650
Organism: Acinetobacter colistiniresistens (Prokaryotes > Bacteria > other Gammaproteobacteria > Acinetobacter)
Projected from a reference pathway through KEGG orthologs, so not all of it need apply to this organism.
Class: Metabolism > Carbohydrate metabolism

GABA (gamma-Aminobutyrate) shunt (module M00027, partly present)
Step 1: L-Glutamate => 4-Aminobutanoate. Reaction R00261. No gene is listed for this step.
Step 2: 4-Aminobutanoate <=> Succinate semialdehyde. 4-Aminobutanoate + 2-Oxoglutarate <=> Succinate semialdehyde + L-Glutamate (R01648, EC 2.6.1.19). Catalysed by 4-aminobutyrate aminotransferase / (S)-3-amino-2-methylpropionate transaminase / 5-aminovalerate transaminase: NQU59_10400.
Step 3: Succinate semialdehyde => Succinate. Succinate semialdehyde + NAD+ + H2O <=> Succinate + NADH + H+ (R00713, EC 1.2.1.16). Catalysed by succinate-semialdehyde dehydrogenase / glutarate-semialdehyde dehydrogenase: NQU59_15125, NQU59_16705. Alternatively: Succinate semialdehyde + NADP+ + H2O <=> Succinate + NADPH + H+ (R00714, EC 1.2.1.16, 1.2.1.79). Catalysed by succinate-semialdehyde dehydrogenase / glutarate-semialdehyde dehydrogenase: NQU59_15125, NQU59_16705.

Further reactions
- Acetyl-CoA <=> Acetoacetyl-CoA. 2 Acetyl-CoA <=> CoA + Acetoacetyl-CoA (R00238, EC 2.3.1.9). Catalysed by acetyl-CoA C-acetyltransferase: NQU59_06750, NQU59_06805, NQU59_10785.
- Acetoacetate <=> (R)-3-Hydroxybutanoate. (R)-3-Hydroxybutanoate + NAD+ <=> Acetoacetate + NADH + H+ (R01361, EC 1.1.1.30). Catalysed by 3-hydroxybutyrate dehydrogenase: NQU59_07465.
- Acetoacetate <=> Acetoacetyl-CoA. Succinyl-CoA + Acetoacetate <=> Succinate + Acetoacetyl-CoA (R00410, EC 2.8.3.5). Catalysed by 3-oxoacid CoA-transferase subunit A: NQU59_07445; 3-oxoacid CoA-transferase subunit B: NQU59_07440.
- Succinate <=> Fumarate. Quinone + Succinate <=> Hydroquinone + Fumarate (R02164, EC 1.3.5.1). Catalysed by succinate dehydrogenase flavoprotein subunit: sdhA (NQU59_07685); succinate dehydrogenase iron-sulfur subunit: NQU59_07690; succinate dehydrogenase cytochrome b subunit: sdhC (NQU59_07675); succinate dehydrogenase membrane anchor subunit: sdhD (NQU59_07680).
- (R)-Malate <=> Pyruvate. (R)-Malate + NAD+ <=> Pyruvate + CO2 + NADH + H+ (R00215, EC 1.1.1.83). Catalysed by tartrate dehydrogenase/decarboxylase / D-malate dehydrogenase: NQU59_15145.
- Pyruvate => (S)-2-Acetolactate. (S)-2-Acetolactate + CO2 <=> 2 Pyruvate (R00226, EC 2.2.1.6). Catalysed by acetolactate synthase I/II/III large subunit: NQU59_00605; acetolactate synthase I/III small subunit: ilvN (NQU59_00600).
- Butanoyl-CoA => Crotonoyl-CoA. Butanoyl-CoA + FAD <=> FADH2 + Crotonoyl-CoA (R01175, EC 1.3.8.1). Catalysed by butyryl-CoA dehydrogenase: NQU59_02825.
- Crotonoyl-CoA <=> (S)-3-Hydroxybutanoyl-CoA. (S)-3-Hydroxybutanoyl-CoA <=> Crotonoyl-CoA + H2O (R03026, EC 4.2.1.17). Catalysed by enoyl-CoA hydratase: NQU59_02820, NQU59_12385; 3-hydroxyacyl-CoA dehydrogenase / enoyl-CoA hydratase / 3-hydroxybutyryl-CoA epimerase: NQU59_06745; 3-hydroxyacyl-CoA dehydrogenase / enoyl-CoA hydratase / 3-hydroxybutyryl-CoA epimerase / enoyl-CoA isomerase: fadB (NQU59_01790).
- (S)-3-Hydroxybutanoyl-CoA <=> Acetoacetyl-CoA. (S)-3-Hydroxybutanoyl-CoA + NAD+ <=> Acetoacetyl-CoA + NADH + H+ (R01975, EC 1.1.1.35). Catalysed by 3-hydroxyacyl-CoA dehydrogenase / enoyl-CoA hydratase / 3-hydroxybutyryl-CoA epimerase: NQU59_06745; 3-hydroxyacyl-CoA dehydrogenase / enoyl-CoA hydratase / 3-hydroxybutyryl-CoA epimerase / enoyl-CoA isomerase: fadB.
- (S)-3-Hydroxybutanoyl-CoA <=> Acetoacetyl-CoA. (S)-3-Hydroxybutanoyl-CoA + NADP+ <=> Acetoacetyl-CoA + NADPH + H+ (R01976, EC 1.1.1.157). Catalysed by 3-hydroxybutyryl-CoA dehydrogenase: NQU59_12395, NQU59_16865.
- (S)-3-Hydroxybutanoyl-CoA <=> (R)-3-Hydroxybutanoyl-CoA (R03276, EC 5.1.2.3). Catalysed by 3-hydroxyacyl-CoA dehydrogenase / enoyl-CoA hydratase / 3-hydroxybutyryl-CoA epimerase: NQU59_06745; 3-hydroxyacyl-CoA dehydrogenase / enoyl-CoA hydratase / 3-hydroxybutyryl-CoA epimerase / enoyl-CoA isomerase: fadB.
- (R)-3-Hydroxybutanoyl-CoA <=> Poly-beta-hydroxybutyrate. n (R)-3-Hydroxybutanoyl-CoA <=> Poly-beta-hydroxybutyrate + n CoA (R04254, EC 2.3.1.304). Catalysed by poly[(R)-3-hydroxyalkanoate] polymerase subunit PhaC: NQU59_00585.
- Succinyl-CoA <=> Succinate. Succinyl-CoA + Acetate <=> Acetyl-CoA + Succinate (R10343, EC 2.8.3.18). Catalysed by succinyl-CoA:acetate CoA-transferase: NQU59_04675.

Compounds on the reference map, across all species
Pyruvate; Acetyl-CoA; L-Glutamate; 2-Oxoglutarate; Succinate; Succinyl-CoA; Fumarate; Methanol; Butanoyl-CoA; Acetoacetate; Acetone; Succinate semialdehyde; Butanoic acid; Acetoacetyl-CoA; 4-Aminobutanoate; (S)-3-Hydroxy-3-methylglutaryl-CoA; (R)-Malate; Diacetyl; (R)-Acetoin; Crotonoyl-CoA; 4-Hydroxybutanoic acid; (R)-3-Hydroxybutanoate; (S)-3-Hydroxybutanoyl-CoA; Maleic acid; Butanal; (S)-Acetoin; Propan-2-ol; Vinylacetyl-CoA; Glutaconyl-1-CoA; Butanoylphosphate; 2-Hydroxyglutarate; (R,R)-Butane-2,3-diol; (S,S)-Butane-2,3-diol; 2-Hydroxyglutaryl-CoA; (R)-3-Hydroxybutanoyl-CoA; (R)-3-((R)-3-Hydroxybutanoyloxy)butanoate; (S)-2-Acetolactate; 1-Butanol; Poly-beta-hydroxybutyrate; 3-Butynoate; 3-Butyn-1-al; 3-Butyn-1-ol; 4-Hydroxybutyryl-CoA; Methyl acetate; meso-2,3-Butanediol; Propane; Butane

Related pathways
- Glycolysis / Gluconeogenesis; Citrate cycle (TCA cycle); Alanine, aspartate and glutamate metabolism; Arginine and proline metabolism; Pyruvate metabolism; Vitamin B6 metabolism
